LPS O-antigen biosynthesis in Photobacterium frigidiphilum

Class: Bacterial outer membrane biogenesis. Proteins placed by automatic annotation (unreviewed entries).

Member: UDP-N-acetylglucosamine--undecaprenyl-phosphate N-acetylglucosaminephosphotransferase (EC 2.7.8.33). Genes: wecA (C9J12_02980, A0A2T3JPG7), wecA (C9J12_02995, A0A2T3JPG8), wecA (C9J12_02990, A0A2T3JPV8)
  di-trans,octa-cis-undecaprenyl phosphate + UDP-N-acetyl-alpha-D-glucosamine = N-acetyl-alpha-D-glucosaminyl-di-trans,octa-cis-undecaprenyl diphosphate + UMP [RHEA:28090]
